Rsa1.0_03111.1_g00005.1 targets
Raphanus sativus, PlantRegMap

Method: promoter motif matches that lie in conserved elements or pass the FunTFBS conservation filter

Targets with a functional binding site (FunTFBS) (77):
Rsa1.0_00600.1_g00013.1, Rsa1.0_00016.1_g00101.1, Rsa1.0_00651.1_g00005.1, Rsa1.0_00116.1_g00035.1, Rsa1.0_00145.1_g00020.1, Rsa1.0_00609.1_g00003.1, Rsa1.0_00373.1_g00002.1, Rsa1.0_01053.1_g00004.1, Rsa1.0_00096.1_g00023.1, Rsa1.0_00224.1_g00005.1, Rsa1.0_02239.1_g00004.1, Rsa1.0_03847.1_g00002.1, Rsa1.0_00079.1_g00024.1, Rsa1.0_00303.1_g00004.1, Rsa1.0_03937.1_g00004.1, Rsa1.0_02377.1_g00004.1, Rsa1.0_02356.1_g00006.1, Rsa1.0_01837.1_g00004.1, Rsa1.0_01707.1_g00005.1, Rsa1.0_02356.1_g00002.1, Rsa1.0_01245.1_g00007.1, Rsa1.0_00811.1_g00001.1, Rsa1.0_03617.1_g00001.1, Rsa1.0_00668.1_g00012.1, Rsa1.0_04535.1_g00006.1,
Rsa1.0_03602.1_g00002.1, Rsa1.0_00082.1_g00001.1, Rsa1.0_00100.1_g00046.1, Rsa1.0_03300.1_g00004.1, Rsa1.0_01441.1_g00007.1, Rsa1.0_01124.1_g00008.1, Rsa1.0_01941.1_g00009.1, Rsa1.0_00135.1_g00024.1, Rsa1.0_00195.1_g00008.1, Rsa1.0_01751.1_g00006.1, Rsa1.0_05083.1_g00002.1, Rsa1.0_04757.1_g00001.1, Rsa1.0_00191.1_g00001.1, Rsa1.0_03030.1_g00003.1, Rsa1.0_00020.1_g00004.1, Rsa1.0_00819.1_g00012.1, Rsa1.0_03775.1_g00004.1, Rsa1.0_04204.1_g00003.1, Rsa1.0_00601.1_g00016.1, Rsa1.0_02257.1_g00001.1, Rsa1.0_00651.1_g00004.1, Rsa1.0_00009.1_g00030.1, Rsa1.0_03956.1_g00004.1, Rsa1.0_00093.1_g00004.1, Rsa1.0_00948.1_g00005.1,
Rsa1.0_02929.1_g00006.1, Rsa1.0_00419.1_g00018.1, Rsa1.0_00204.1_g00022.1, Rsa1.0_00484.1_g00007.1, Rsa1.0_01156.1_g00009.1, Rsa1.0_00083.1_g00017.1, Rsa1.0_00877.1_g00004.1, Rsa1.0_03723.1_g00002.1, Rsa1.0_04456.1_g00003.1, Rsa1.0_03712.1_g00001.1, Rsa1.0_01481.1_g00011.1, Rsa1.0_01837.1_g00005.1, Rsa1.0_00848.1_g00012.1, Rsa1.0_03603.1_g00001.1, Rsa1.0_05621.1_g00001.1, Rsa1.0_00181.1_g00024.1, Rsa1.0_02772.1_g00002.1, Rsa1.0_00079.1_g00023.1, Rsa1.0_03964.1_g00007.1, Rsa1.0_00038.1_g00045.1, Rsa1.0_03602.1_g00001.1, Rsa1.0_00354.1_g00019.1, Rsa1.0_00257.1_g00001.1, Rsa1.0_00117.1_g00015.1, Rsa1.0_00047.1_g00017.1,
Rsa1.0_04021.1_g00002.1, Rsa1.0_01183.1_g00004.1

Targets with a motif in a conserved element (352):
Rsa1.0_00989.1_g00002.1, Rsa1.0_02041.1_g00002.1, Rsa1.0_05262.1_g00003.1, Rsa1.0_01719.1_g00004.1, Rsa1.0_01527.1_g00001.1, Rsa1.0_00336.1_g00033.1, Rsa1.0_00113.1_g00017.1, Rsa1.0_00959.1_g00012.1, Rsa1.0_00142.1_g00004.1, Rsa1.0_03155.1_g00001.1, Rsa1.0_02020.1_g00008.1, Rsa1.0_01149.1_g00017.1, Rsa1.0_00021.1_g00007.1, Rsa1.0_02196.1_g00008.1, Rsa1.0_02362.1_g00002.1, Rsa1.0_03545.1_g00007.1, Rsa1.0_00211.1_g00027.1, Rsa1.0_00503.1_g00011.1, Rsa1.0_00071.1_g00011.1, Rsa1.0_00661.1_g00007.1, Rsa1.0_00730.1_g00005.1, Rsa1.0_00216.1_g00020.1, Rsa1.0_00082.1_g00021.1, Rsa1.0_00361.1_g00016.1, Rsa1.0_03172.1_g00002.1,
Rsa1.0_01092.1_g00002.1, Rsa1.0_00088.1_g00005.1, Rsa1.0_01261.1_g00002.1, Rsa1.0_00453.1_g00010.1, Rsa1.0_00736.1_g00006.1, Rsa1.0_01748.1_g00005.1, Rsa1.0_01420.1_g00003.1, Rsa1.0_06009.1_g00003.1, Rsa1.0_05947.1_g00003.1, Rsa1.0_00512.1_g00004.1, Rsa1.0_00016.1_g00062.1, Rsa1.0_00237.1_g00022.1, Rsa1.0_00092.1_g00057.1, Rsa1.0_00556.1_g00003.1, Rsa1.0_02772.1_g00008.1, Rsa1.0_02166.1_g00002.1, Rsa1.0_00051.1_g00022.1, Rsa1.0_00623.1_g00018.1, Rsa1.0_03644.1_g00002.1, Rsa1.0_00145.1_g00029.1, Rsa1.0_00376.1_g00013.1, Rsa1.0_03338.1_g00002.1, Rsa1.0_03414.1_g00004.1, Rsa1.0_03995.1_g00001.1, Rsa1.0_00448.1_g00013.1,
Rsa1.0_04649.1_g00001.1, Rsa1.0_01502.1_g00008.1, Rsa1.0_00140.1_g00006.1, Rsa1.0_00632.1_g00007.1, Rsa1.0_00236.1_g00003.1, Rsa1.0_02223.1_g00003.1, Rsa1.0_00873.1_g00003.1, Rsa1.0_01779.1_g00002.1, Rsa1.0_02236.1_g00007.1, Rsa1.0_00683.1_g00015.1, Rsa1.0_03414.1_g00001.1, Rsa1.0_00028.1_g00017.1, Rsa1.0_00038.1_g00002.1, Rsa1.0_01682.1_g00003.1, Rsa1.0_01472.1_g00006.1, Rsa1.0_01835.1_g00003.1, Rsa1.0_00301.1_g00016.1, Rsa1.0_00064.1_g00033.1, Rsa1.0_00805.1_g00007.1, Rsa1.0_01496.1_g00005.1, Rsa1.0_00044.1_g00013.1, Rsa1.0_00042.1_g00008.1, Rsa1.0_00612.1_g00014.1, Rsa1.0_03594.1_g00005.1, Rsa1.0_00093.1_g00030.1,
Rsa1.0_00354.1_g00018.1, Rsa1.0_01236.1_g00009.1, Rsa1.0_00712.1_g00011.1, Rsa1.0_00180.1_g00003.1, Rsa1.0_00510.1_g00005.1, Rsa1.0_03073.1_g00001.1, Rsa1.0_01175.1_g00002.1, Rsa1.0_03399.1_g00004.1, Rsa1.0_00512.1_g00022.1, Rsa1.0_01654.1_g00006.1, Rsa1.0_06753.1_g00002.1, Rsa1.0_05577.1_g00002.1, Rsa1.0_00467.1_g00010.1, Rsa1.0_06784.1_g00001.1, Rsa1.0_01835.1_g00002.1, Rsa1.0_02601.1_g00004.1, Rsa1.0_05177.1_g00004.1, Rsa1.0_01372.1_g00006.1, Rsa1.0_01232.1_g00005.1, Rsa1.0_01525.1_g00007.1, Rsa1.0_00018.1_g00002.1, Rsa1.0_00064.1_g00012.1, Rsa1.0_00442.1_g00002.1, Rsa1.0_00050.1_g00024.1, Rsa1.0_01149.1_g00018.1,
Rsa1.0_00201.1_g00021.1, Rsa1.0_00026.1_g00056.1, Rsa1.0_00533.1_g00004.1, Rsa1.0_00065.1_g00043.1, Rsa1.0_01534.1_g00008.1, Rsa1.0_06545.1_g00003.1, Rsa1.0_02648.1_g00009.1, Rsa1.0_01076.1_g00005.1, Rsa1.0_01182.1_g00009.1, Rsa1.0_00743.1_g00010.1, Rsa1.0_00537.1_g00002.1, Rsa1.0_03233.1_g00004.1, Rsa1.0_03794.1_g00004.1, Rsa1.0_00771.1_g00001.1, Rsa1.0_01397.1_g00003.1, Rsa1.0_01943.1_g00004.1, Rsa1.0_01798.1_g00012.1, Rsa1.0_01434.1_g00008.1, Rsa1.0_02043.1_g00010.1, Rsa1.0_00951.1_g00018.1, Rsa1.0_00183.1_g00002.1, Rsa1.0_00593.1_g00018.1, Rsa1.0_01285.1_g00001.1, Rsa1.0_03213.1_g00002.1, Rsa1.0_00273.1_g00042.1,
Rsa1.0_05689.1_g00003.1, Rsa1.0_02406.1_g00009.1, Rsa1.0_00012.1_g00007.1, Rsa1.0_00412.1_g00004.1, Rsa1.0_05648.1_g00002.1, Rsa1.0_00055.1_g00038.1, Rsa1.0_00555.1_g00001.1, Rsa1.0_02676.1_g00002.1, Rsa1.0_02108.1_g00002.1, Rsa1.0_01149.1_g00019.1, Rsa1.0_01484.1_g00003.1, Rsa1.0_00129.1_g00024.1, Rsa1.0_00950.1_g00011.1, Rsa1.0_00740.1_g00007.1, Rsa1.0_03964.1_g00006.1, Rsa1.0_02570.1_g00003.1, Rsa1.0_00364.1_g00001.1, Rsa1.0_00180.1_g00002.1, Rsa1.0_05954.1_g00002.1, Rsa1.0_01890.1_g00004.1, Rsa1.0_00279.1_g00022.1, Rsa1.0_01059.1_g00002.1, Rsa1.0_05583.1_g00002.1, Rsa1.0_03733.1_g00002.1, Rsa1.0_01534.1_g00007.1,
Rsa1.0_00812.1_g00003.1, Rsa1.0_00051.1_g00031.1, Rsa1.0_00213.1_g00007.1, Rsa1.0_00211.1_g00026.1, Rsa1.0_06883.1_g00001.1, Rsa1.0_03438.1_g00003.1, Rsa1.0_00890.1_g00010.1, Rsa1.0_00717.1_g00008.1, Rsa1.0_00437.1_g00012.1, Rsa1.0_00093.1_g00021.1, Rsa1.0_01481.1_g00013.1, Rsa1.0_02398.1_g00011.1, Rsa1.0_01363.1_g00004.1, Rsa1.0_00639.1_g00009.1, Rsa1.0_01618.1_g00006.1, Rsa1.0_00067.1_g00053.1, Rsa1.0_00337.1_g00005.1, Rsa1.0_00365.1_g00018.1, Rsa1.0_04396.1_g00003.1, Rsa1.0_00706.1_g00034.1, Rsa1.0_00423.1_g00010.1, Rsa1.0_02976.1_g00006.1, Rsa1.0_00595.1_g00001.1, Rsa1.0_02204.1_g00010.1, Rsa1.0_03068.1_g00002.1,
Rsa1.0_00486.1_g00006.1, Rsa1.0_06762.1_g00001.1, Rsa1.0_04184.1_g00001.1, Rsa1.0_00015.1_g00084.1, Rsa1.0_01132.1_g00001.1, Rsa1.0_01306.1_g00005.1, Rsa1.0_04449.1_g00004.1, Rsa1.0_06523.1_g00001.1, Rsa1.0_02265.1_g00003.1, Rsa1.0_00042.1_g00006.1, Rsa1.0_01531.1_g00003.1, Rsa1.0_01023.1_g00014.1, Rsa1.0_00170.1_g00017.1, Rsa1.0_03107.1_g00004.1, Rsa1.0_00467.1_g00020.1, Rsa1.0_04475.1_g00001.1, Rsa1.0_00157.1_g00008.1, Rsa1.0_00124.1_g00029.1, Rsa1.0_00596.1_g00016.1, Rsa1.0_00327.1_g00023.1, Rsa1.0_00083.1_g00031.1, Rsa1.0_00256.1_g00010.1, Rsa1.0_03100.1_g00002.1, Rsa1.0_00416.1_g00005.1, Rsa1.0_01100.1_g00006.1,
Rsa1.0_00936.1_g00002.1, Rsa1.0_04300.1_g00003.1, Rsa1.0_00213.1_g00014.1, Rsa1.0_02628.1_g00006.1, Rsa1.0_01452.1_g00010.1, Rsa1.0_00497.1_g00002.1, Rsa1.0_01149.1_g00011.1, Rsa1.0_02625.1_g00010.1, Rsa1.0_00034.1_g00005.1, Rsa1.0_01537.1_g00021.1, Rsa1.0_00336.1_g00029.1, Rsa1.0_00639.1_g00008.1, Rsa1.0_00511.1_g00005.1, Rsa1.0_00512.1_g00003.1, Rsa1.0_01088.1_g00007.1, Rsa1.0_00018.1_g00005.1, Rsa1.0_00672.1_g00006.1, Rsa1.0_04106.1_g00002.1, Rsa1.0_02342.1_g00005.1, Rsa1.0_01110.1_g00006.1, Rsa1.0_01696.1_g00013.1, Rsa1.0_03160.1_g00002.1, Rsa1.0_00089.1_g00002.1, Rsa1.0_00455.1_g00006.1, Rsa1.0_04274.1_g00001.1,
Rsa1.0_00471.1_g00011.1, Rsa1.0_00529.1_g00002.1, Rsa1.0_02648.1_g00007.1, Rsa1.0_00205.1_g00033.1, Rsa1.0_06930.1_g00001.1, Rsa1.0_06344.1_g00004.1, Rsa1.0_03174.1_g00002.1, Rsa1.0_04288.1_g00004.1, Rsa1.0_01125.1_g00007.1, Rsa1.0_00050.1_g00013.1, Rsa1.0_00145.1_g00022.1, Rsa1.0_00092.1_g00028.1, Rsa1.0_00989.1_g00003.1, Rsa1.0_00675.1_g00017.1, Rsa1.0_02641.1_g00004.1, Rsa1.0_01971.1_g00002.1, Rsa1.0_00999.1_g00002.1, Rsa1.0_03849.1_g00003.1, Rsa1.0_01039.1_g00011.1, Rsa1.0_00045.1_g00066.1, Rsa1.0_00001.1_g00004.1, Rsa1.0_00339.1_g00034.1, Rsa1.0_01113.1_g00004.1, Rsa1.0_04396.1_g00002.1, Rsa1.0_00773.1_g00012.1,
Rsa1.0_01085.1_g00009.1, Rsa1.0_00006.1_g00025.1, Rsa1.0_01595.1_g00006.1, Rsa1.0_01569.1_g00009.1, Rsa1.0_02369.1_g00003.1, Rsa1.0_04369.1_g00005.1, Rsa1.0_00215.1_g00008.1, Rsa1.0_00557.1_g00005.1, Rsa1.0_00112.1_g00011.1, Rsa1.0_01341.1_g00002.1, Rsa1.0_00613.1_g00007.1, Rsa1.0_04574.1_g00002.1, Rsa1.0_00946.1_g00007.1, Rsa1.0_00019.1_g00025.1, Rsa1.0_00327.1_g00004.1, Rsa1.0_00182.1_g00011.1, Rsa1.0_00211.1_g00025.1, Rsa1.0_00762.1_g00010.1, Rsa1.0_01667.1_g00002.1, Rsa1.0_00308.1_g00006.1, Rsa1.0_00882.1_g00004.1, Rsa1.0_04887.1_g00003.1, Rsa1.0_00152.1_g00020.1, Rsa1.0_01285.1_g00015.1, Rsa1.0_00453.1_g00009.1,
Rsa1.0_01147.1_g00011.1, Rsa1.0_00037.1_g00053.1, Rsa1.0_03336.1_g00004.1, Rsa1.0_02043.1_g00011.1, Rsa1.0_01341.1_g00001.1, Rsa1.0_00075.1_g00009.1, Rsa1.0_05361.1_g00003.1, Rsa1.0_00122.1_g00034.1, Rsa1.0_00473.1_g00018.1, Rsa1.0_00015.1_g00065.1, Rsa1.0_01006.1_g00009.1, Rsa1.0_00293.1_g00040.1, Rsa1.0_05051.1_g00003.1, Rsa1.0_01883.1_g00004.1, Rsa1.0_03852.1_g00001.1, Rsa1.0_01947.1_g00002.1, Rsa1.0_00182.1_g00008.1, Rsa1.0_00217.1_g00014.1, Rsa1.0_02541.1_g00005.1, Rsa1.0_00224.1_g00038.1, Rsa1.0_01219.1_g00009.1, Rsa1.0_04565.1_g00001.1, Rsa1.0_01157.1_g00005.1, Rsa1.0_02347.1_g00002.1, Rsa1.0_00409.1_g00019.1,
Rsa1.0_06344.1_g00003.1, Rsa1.0_00157.1_g00040.1, Rsa1.0_06092.1_g00004.1, Rsa1.0_22680.1_g00001.1, Rsa1.0_00116.1_g00002.1, Rsa1.0_03171.1_g00004.1, Rsa1.0_04985.1_g00003.1, Rsa1.0_00144.1_g00005.1, Rsa1.0_06424.1_g00002.1, Rsa1.0_00006.1_g00055.1, Rsa1.0_00058.1_g00013.1, Rsa1.0_01254.1_g00005.1, Rsa1.0_00995.1_g00003.1, Rsa1.0_00713.1_g00009.1, Rsa1.0_00009.1_g00040.1, Rsa1.0_03590.1_g00002.1, Rsa1.0_00009.1_g00044.1, Rsa1.0_00109.1_g00013.1, Rsa1.0_01782.1_g00010.1, Rsa1.0_01630.1_g00002.1, Rsa1.0_00491.1_g00002.1, Rsa1.0_02079.1_g00002.1, Rsa1.0_00302.1_g00022.1, Rsa1.0_04291.1_g00003.1, Rsa1.0_00100.1_g00018.1,
Rsa1.0_03187.1_g00002.1, Rsa1.0_01376.1_g00010.1, Rsa1.0_00192.1_g00018.1, Rsa1.0_01701.1_g00005.1, Rsa1.0_01079.1_g00006.1, Rsa1.0_00612.1_g00015.1, Rsa1.0_02825.1_g00003.1, Rsa1.0_00734.1_g00004.1, Rsa1.0_00713.1_g00010.1, Rsa1.0_05858.1_g00003.1, Rsa1.0_03001.1_g00002.1, Rsa1.0_00637.1_g00003.1, Rsa1.0_00027.1_g00041.1, Rsa1.0_02297.1_g00005.1, Rsa1.0_00251.1_g00012.1, Rsa1.0_01312.1_g00004.1, Rsa1.0_01592.1_g00003.1, Rsa1.0_00661.1_g00006.1, Rsa1.0_00179.1_g00003.1, Rsa1.0_00060.1_g00015.1, Rsa1.0_00576.1_g00010.1, Rsa1.0_00213.1_g00019.1, Rsa1.0_00351.1_g00011.1, Rsa1.0_01077.1_g00010.1, Rsa1.0_00324.1_g00004.1,
Rsa1.0_00709.1_g00011.1, Rsa1.0_00341.1_g00038.1
